N-acetylneuraminate degradation in Mesomycoplasma neurolyticum

Class: Amino-sugar metabolism. Proteins placed by automatic annotation (unreviewed entries).

Sub-pathway: D-fructose 6-phosphate from N-acetylneuraminate
Step 3 of 5: N-acylglucosamine-6-phosphate 2-epimerase (EC 5.1.3.9). Genes: nanE (NCTC10166_00255, A0A449A4X2)
  an N-acyl-D-glucosamine 6-phosphate = an N-acyl-D-mannosamine 6-phosphate [RHEA:23932]
Step 5 of 5: glucosamine-6-phosphate deaminase (EC 3.5.99.6). Genes: MCYN0222 (NCTC10166_00078, A0A449A4M4)
  alpha-D-glucosamine 6-phosphate + H2O = beta-D-fructose 6-phosphate + NH4(+) [RHEA:12172]
